Lipid metabolism > sphingolipid biosynthesis > ketosphinganine reductase (TSC10)
Carica papaya, MapMan bin assignment (PLAZA 5.0)

Identifier: 5.4.3
Parent bin: Lipid metabolism > sphingolipid biosynthesis

Genes assigned to this bin (1):
- Cpa.g.sc125.28
